L-arginine biosynthesis in Leptomonas pyrrhocoris

Class: Amino-acid biosynthesis. Proteins placed by automatic annotation (unreviewed entries).

Sub-pathway: carbamoyl phosphate from bicarbonate
Step 1 of 1: carbamoyl-phosphate synthase (glutamine-hydrolyzing) (EC 6.3.5.5); carbamoyl-phosphate synthase (ammonia) (EC 6.3.4.16). Genes: ABB37_06657 (A0A0M9FX39)
  hydrogencarbonate + L-glutamine + 2 ATP + H2O = carbamoyl phosphate + L-glutamate + 2 ADP + phosphate + 2 H(+) [RHEA:18633]
  hydrogencarbonate + NH4(+) + 2 ATP = carbamoyl phosphate + 2 ADP + phosphate + 2 H(+) [RHEA:18029]

Not placed at a step:
Other members. Genes: ABB37_02206 (A0A0M9G7H3)
